Pathway: Glycolysis / Gluconeogenesis - Streptomyces californicus
KEGG pathway scal00010
Organism: Streptomyces californicus (Prokaryotes > Bacteria > Actinomycetota > Streptomyces)
The steps and any description are KEGG's general ones. This genome's genes are matched to them by orthology.
Class: Metabolism > Carbohydrate metabolism

Glycolysis is the process of converting glucose into pyruvate and generating small amounts of ATP (energy) and NADH (reducing power). It is a central pathway that produces important precursor metabolites: six-carbon compounds of glucose-6P and fructose-6P and three-carbon compounds of glycerone-P, glyceraldehyde-3P, glycerate-3P, phosphoenolpyruvate, and pyruvate. Acetyl-CoA, another important precursor metabolite, is produced by oxidative decarboxylation of pyruvate. When the enzyme genes of this pathway are examined in completely sequenced genomes, the reaction steps of three-carbon compounds from glycerone-P to pyruvate form a conserved core module, which is found in almost all organisms and which sometimes contains operon structures in bacterial genomes. Gluconeogenesis is a synthesis pathway of glucose from noncarbohydrate precursors. It is essentially a reversal of glycolysis with minor variations of alternative paths.

Glycolysis (Embden-Meyerhof pathway), glucose => pyruvate (module M00001, complete in this genome):
(1) alpha-D-Glucose => alpha-D-Glucose 6-phosphate. ATP + alpha-D-Glucose <=> ADP + alpha-D-Glucose 6-phosphate (R01786, EC 2.7.1.2). Catalysed by glucokinase: I6J39_19385, I6J39_29495, I6J39_02085, I6J39_07740. Alternatively: Polyphosphate + alpha-D-Glucose <=> Polyphosphate + alpha-D-Glucose 6-phosphate (R02189, EC 2.7.1.63). Catalysed by polyphosphate glucokinase: I6J39_23395.
(2) alpha-D-Glucose 6-phosphate <=> D-Fructose 6-phosphate (R13199, EC 5.3.1.9). Catalysed by glucose-6-phosphate isomerase: pgi (I6J39_06740).
(3) D-Fructose 6-phosphate => D-Fructose 1,6-bisphosphate. ATP + D-Fructose 6-phosphate <=> ADP + D-Fructose 1,6-bisphosphate (R00756, EC 2.7.1.11). Catalysed by ATP-dependent phosphofructokinase / diphosphate-dependent phosphofructokinase: I6J39_25185, I6J39_03190.
(4) D-Fructose 1,6-bisphosphate <=> Glycerone phosphate + D-Glyceraldehyde 3-phosphate (R01068, EC 4.1.2.13). Catalysed by fructose-bisphosphate aldolase, class II: fbaA (I6J39_15660), I6J39_33505.
(5) Glycerone phosphate <=> D-Glyceraldehyde 3-phosphate. D-Glyceraldehyde 3-phosphate <=> Glycerone phosphate (R01015, EC 5.3.1.1). Catalysed by triosephosphate isomerase (TIM): I6J39_06755.
(6) D-Glyceraldehyde 3-phosphate <=> 3-Phospho-D-glyceroyl phosphate. D-Glyceraldehyde 3-phosphate + Orthophosphate + NAD+ <=> 3-Phospho-D-glyceroyl phosphate + NADH + H+ (R01061, EC 1.2.1.12). Catalysed by glyceraldehyde 3-phosphate dehydrogenase (phosphorylating): I6J39_31530, gap (I6J39_06765).
(7) 3-Phospho-D-glyceroyl phosphate <=> 3-Phospho-D-glycerate. ATP + 3-Phospho-D-glycerate <=> ADP + 3-Phospho-D-glyceroyl phosphate (R01512, EC 2.7.2.3). Catalysed by phosphoglycerate kinase: I6J39_06760.
(8) 3-Phospho-D-glycerate <=> 2-Phospho-D-glycerate. 2-Phospho-D-glycerate <=> 3-Phospho-D-glycerate (R01518, EC 5.4.2.11). Catalysed by 2,3-bisphosphoglycerate-dependent phosphoglycerate mutase: I6J39_19075; 2,3-bisphosphoglycerate-dependent phosphoglycerate mutase: I6J39_25850.
(9) 2-Phospho-D-glycerate <=> Phosphoenolpyruvate. 2-Phospho-D-glycerate <=> Phosphoenolpyruvate + H2O (R00658, EC 4.2.1.11). Catalysed by enolase 1/2/3: eno (I6J39_12900), eno (I6J39_01150).
(10) Phosphoenolpyruvate => Pyruvate. ATP + Pyruvate <=> ADP + Phosphoenolpyruvate (R00200, EC 2.7.1.40). Catalysed by pyruvate kinase: pyk (I6J39_25170), pyk (I6J39_07045).

Gluconeogenesis, oxaloacetate => fructose-6P (module M00003, complete in this genome):
(1) Oxaloacetate => Phosphoenolpyruvate. GTP + Oxaloacetate <=> GDP + Phosphoenolpyruvate + CO2 (R00431, EC 4.1.1.32). Catalysed by phosphoenolpyruvate carboxykinase (GTP): I6J39_22995. Alternatively: ITP + Oxaloacetate <=> IDP + Phosphoenolpyruvate + CO2 (R00726, EC 4.1.1.32). Catalysed by phosphoenolpyruvate carboxykinase (GTP): I6J39_22995.
(2) Phosphoenolpyruvate <=> 2-Phospho-D-glycerate. Reaction R00658 (eno), as in step 9 of module M00001.
(3) 2-Phospho-D-glycerate <=> 3-Phospho-D-glycerate. Reaction R01518 (I6J39_19075, I6J39_25850), as in step 8 of module M00001.
(4) 3-Phospho-D-glycerate <=> 3-Phospho-D-glyceroyl phosphate. Reaction R01512 (I6J39_06760), as in step 7 of module M00001.
(5) 3-Phospho-D-glyceroyl phosphate <=> D-Glyceraldehyde 3-phosphate. Reaction R01061 (I6J39_31530, gap), as in step 6 of module M00001.
(6) D-Glyceraldehyde 3-phosphate <=> Glycerone phosphate. Reaction R01015 (I6J39_06755), as in step 5 of module M00001.
(7) Glycerone phosphate + D-Glyceraldehyde 3-phosphate <=> D-Fructose 1,6-bisphosphate. Reaction R01068 (fbaA, I6J39_33505), as in step 4 of module M00001.
(8) D-Fructose 1,6-bisphosphate => D-Fructose 6-phosphate. D-Fructose 1,6-bisphosphate + H2O <=> D-Fructose 6-phosphate + Orthophosphate (R00762, EC 3.1.3.11). Catalysed by fructose-1,6-bisphosphatase II: glpX (I6J39_23360).

Pyruvate oxidation, pyruvate => acetyl-CoA (module M00307, complete in this genome):
(1) Pyruvate + Thiamin diphosphate => 2-(alpha-Hydroxyethyl)thiamine diphosphate. Pyruvate + Thiamin diphosphate <=> 2-(alpha-Hydroxyethyl)thiamine diphosphate + CO2 (R00014, EC 1.2.4.1). Catalysed by pyruvate dehydrogenase E1 component: aceE (I6J39_09030), aceE (I6J39_07995).
(2) 2-(alpha-Hydroxyethyl)thiamine diphosphate + Enzyme N6-(lipoyl)lysine <=> [Dihydrolipoyllysine-residue acetyltransferase] S-acetyldihydrolipoyllysine + Thiamin diphosphate (R03270, EC 1.2.4.1). Catalysed by pyruvate dehydrogenase E1 component: aceE.
(3) [Dihydrolipoyllysine-residue acetyltransferase] S-acetyldihydrolipoyllysine <=> Acetyl-CoA + Enzyme N6-(dihydrolipoyl)lysine. Acetyl-CoA + Enzyme N6-(dihydrolipoyl)lysine <=> CoA + [Dihydrolipoyllysine-residue acetyltransferase] S-acetyldihydrolipoyllysine (R02569, EC 2.3.1.12). Catalysed by pyruvate dehydrogenase E2 component (dihydrolipoyllysine-residue acetyltransferase): sucB (I6J39_07985).
  Alternative to steps 1-3: Pyruvate => Acetyl-CoA. Pyruvate + CoA + NAD+ <=> Acetyl-CoA + CO2 + NADH + H+ (R00209, EC 1.2.1.104). Catalysed by pyruvate dehydrogenase E1 component: aceE; dihydrolipoyl dehydrogenase: lpdA (I6J39_07980); pyruvate dehydrogenase E2 component (dihydrolipoyllysine-residue acetyltransferase): sucB. Alternatively: 2 Reduced ferredoxin + Acetyl-CoA + CO2 + 2 H+ <=> 2 Oxidized ferredoxin + Pyruvate + CoA (R01196, EC 1.2.7.11). Catalysed by 2-oxoglutarate/2-oxoacid ferredoxin oxidoreductase subunit alpha: I6J39_21125; 2-oxoglutarate/2-oxoacid ferredoxin oxidoreductase subunit beta: I6J39_21120.
(4) Enzyme N6-(dihydrolipoyl)lysine <=> Enzyme N6-(lipoyl)lysine. Enzyme N6-(dihydrolipoyl)lysine + NAD+ <=> Enzyme N6-(lipoyl)lysine + NADH + H+ (R07618, EC 1.8.1.4). Catalysed by dihydrolipoyl dehydrogenase: lpdA.

Further reactions:
  alpha-D-Glucose <=> beta-D-Glucose (R01602, EC 5.1.3.3). Catalysed by aldose 1-epimerase: I6J39_09340, I6J39_15670.
  beta-D-Glucose => beta-D-Glucose 6-phosphate. ATP + beta-D-Glucose <=> ADP + beta-D-Glucose 6-phosphate (R01600, EC 2.7.1.2). Catalysed by glucokinase: I6J39_19385, I6J39_29495, I6J39_02085, I6J39_07740.
  beta-D-Glucose => beta-D-Glucose 6-phosphate. Polyphosphate + beta-D-Glucose <=> Polyphosphate + beta-D-Glucose 6-phosphate (R02187, EC 2.7.1.63). Catalysed by polyphosphate glucokinase: I6J39_23395.
  alpha-D-Glucose 6-phosphate <=> beta-D-Glucose 6-phosphate (R02739, EC 5.3.1.9). Catalysed by glucose-6-phosphate isomerase: pgi.
  alpha-D-Glucose 6-phosphate <=> beta-D-Fructose 6-phosphate (R02740, EC 5.3.1.9). Catalysed by glucose-6-phosphate isomerase: pgi.
  D-Fructose 6-phosphate <=> D-Fructose 1,6-bisphosphate. Diphosphate + D-Fructose 6-phosphate <=> Orthophosphate + D-Fructose 1,6-bisphosphate (R00764, EC 2.7.1.90). Catalysed by ATP-dependent phosphofructokinase / diphosphate-dependent phosphofructokinase: I6J39_25185, I6J39_03190.
  Pyruvate <=> Phosphoenolpyruvate. ATP + Pyruvate + Orthophosphate <=> AMP + Phosphoenolpyruvate + Diphosphate (R00206, EC 2.7.9.1). Catalysed by pyruvate, orthophosphate dikinase: I6J39_09540.
  Acetyl-CoA => Acetate. ATP + Acetate + CoA <=> ADP + Acetyl-CoA + Orthophosphate (R00229, EC 6.2.1.13). Catalysed by acetate---CoA ligase (ADP-forming): I6J39_20540.
  Acetate => Acetyl-CoA. ATP + Acetate + CoA <=> AMP + Diphosphate + Acetyl-CoA (R00235, EC 6.2.1.1). Catalysed by acetyl-CoA synthetase: acs (I6J39_15220), I6J39_29210.
  Acetaldehyde <=> Acetate. Acetaldehyde + NAD+ + H2O <=> Acetate + NADH + H+ (R00710, EC 1.2.1.3). Catalysed by aldehyde dehydrogenase (NAD+): I6J39_08725, I6J39_19450, I6J39_22580, I6J39_04430, I6J39_05670.
  Ethanol <=> Acetaldehyde. Ethanol + NADP+ <=> Acetaldehyde + NADPH + H+ (R00746, EC 1.1.1.2). Catalysed by alcohol dehydrogenase (NADP+): I6J39_00510.
  Ethanol <=> Acetaldehyde. Ethanol + NAD+ <=> Acetaldehyde + NADH + H+ (R00754, EC 1.1.1.1). Catalysed by S-(hydroxymethyl)glutathione dehydrogenase / alcohol dehydrogenase: I6J39_08590, I6J39_05665; alcohol dehydrogenase, propanol-preferring: adhP (I6J39_32005), I6J39_01485.
  D-Glucose 1-phosphate <=> alpha-D-Glucose 6-phosphate (R00959, EC 5.4.2.2). Catalysed by phosphoglucomutase: I6J39_01080.
  D-Glucose => alpha-D-Glucose 6-phosphate. Protein N(pi)-phospho-L-histidine + D-Glucose <=> Protein histidine + alpha-D-Glucose 6-phosphate (R02738, EC 2.7.1.199). Catalysed by sugar PTS system EIIA component: I6J39_04080.
  Salicin => Salicin 6-phosphate. Protein N(pi)-phospho-L-histidine + Salicin <=> Protein histidine + Salicin 6-phosphate (R04394, EC 2.7.1.-). Catalysed by sugar PTS system EIIA component: I6J39_04080.
  Salicin 6-phosphate => beta-D-Glucose 6-phosphate. Salicin 6-phosphate + H2O <=> Salicyl alcohol + beta-D-Glucose 6-phosphate (R05134, EC 3.2.1.86). Catalysed by 6-phospho-beta-glucosidase: I6J39_10585, I6J39_30950.
  Arbutin => Arbutin 6-phosphate. Protein N(pi)-phospho-L-histidine + Arbutin <=> Protein histidine + Arbutin 6-phosphate (R05132, EC 2.7.1.-). Catalysed by sugar PTS system EIIA component: I6J39_04080.
  Arbutin 6-phosphate => beta-D-Glucose 6-phosphate. Arbutin 6-phosphate + H2O <=> Hydroquinone + beta-D-Glucose 6-phosphate (R05133, EC 3.2.1.86). Catalysed by 6-phospho-beta-glucosidase: I6J39_10585, I6J39_30950.

Compounds on the reference map, across all species:
Pyruvate; Acetyl-CoA; D-Glucose; Acetate; Oxaloacetate; Thiamin diphosphate; Phosphoenolpyruvate; Acetaldehyde; D-Fructose 6-phosphate; D-Glucose 1-phosphate; Glycerone phosphate; D-Glyceraldehyde 3-phosphate; (S)-Lactate; 3-Phospho-D-glycerate; beta-D-Glucose; 3-Phospho-D-glyceroyl phosphate; alpha-D-Glucose; D-Fructose 1,6-bisphosphate; Ethanol; 2-Phospho-D-glycerate; alpha-D-Glucose 6-phosphate; 2,3-Bisphospho-D-glycerate; beta-D-Glucose 6-phosphate; Salicin; 2-(alpha-Hydroxyethyl)thiamine diphosphate; Arbutin; Arbutin 6-phosphate; Salicin 6-phosphate; Enzyme N6-(lipoyl)lysine; Enzyme N6-(dihydrolipoyl)lysine; [Dihydrolipoyllysine-residue acetyltransferase] S-acetyldihydrolipoyllysine

Modules complete in this genome:
  Glycolysis, core module involving three-carbon compounds (M00002)
  Gluconeogenesis, oxaloacetate => fructose-6P (M00003)
  Glycolysis (Embden-Meyerhof pathway), glucose => pyruvate (M00001)
  Pyruvate oxidation, pyruvate => acetyl-CoA (M00307)

Related pathways:
  Citrate cycle (TCA cycle); Pentose phosphate pathway; Starch and sucrose metabolism; Pyruvate metabolism; Propanoate metabolism; Carbon fixation by Calvin cycle
